Organism: Brassica rapa
Source: MapMan bin assignment (PLAZA 5.0)

Genes assigned to this bin (6):
BraA03t13916Z, BraA06t24696Z, BraA08t32627Z, BraA09t37626Z, BraA09t39872Z, BraA10t42955Z

MapMan bin: Protein modification > S-nitrosylation > protein-S-nitrosothiol reductase (TRX5)
Identifier: 18.7.2
Parent bin: Protein modification > S-nitrosylation
